Monobactam biosynthesis - Acetobacter pomorum
KEGG pathway apom00261
Organism: Acetobacter pomorum (Prokaryotes > Bacteria > Alphaproteobacteria > Acetobacter)
The steps and any description are KEGG's general ones. This genome's genes are matched to them by orthology.
Only part of this genome's gene assignments is listed here.
Class: Metabolism > Biosynthesis of other secondary metabolites

[Reactions]
L-Aspartate => 4-Phospho-L-aspartate. ATP + L-Aspartate <=> ADP + 4-Phospho-L-aspartate (R00480, EC 2.7.2.4). Catalysed by aspartate kinase: CPF11_01795.
Sulfate => Adenylyl sulfate. ATP + Sulfate <=> Diphosphate + Adenylyl sulfate (R00529, EC 2.7.7.4). Catalysed by bifunctional enzyme CysN/CysC: cysC (CPF11_01610); sulfate adenylyltransferase subunit 2: CPF11_01615.
Pyruvate + L-Aspartate 4-semialdehyde => (2S,4S)-4-Hydroxy-2,3,4,5-tetrahydrodipicolinate. L-Aspartate 4-semialdehyde + Pyruvate <=> (2S,4S)-4-Hydroxy-2,3,4,5-tetrahydrodipicolinate + H2O (R10147, EC 4.3.3.7). Catalysed by 4-hydroxy-tetrahydrodipicolinate synthase: CPF11_01505.
(2S,4S)-4-Hydroxy-2,3,4,5-tetrahydrodipicolinate => 2,3,4,5-Tetrahydrodipicolinate. 2,3,4,5-Tetrahydrodipicolinate + NAD+ + H2O <=> (2S,4S)-4-Hydroxy-2,3,4,5-tetrahydrodipicolinate + NADH + H+ (R04198, EC 1.17.1.8). Catalysed by 4-hydroxy-tetrahydrodipicolinate reductase: CPF11_05885.
(2S,4S)-4-Hydroxy-2,3,4,5-tetrahydrodipicolinate => 2,3,4,5-Tetrahydrodipicolinate. 2,3,4,5-Tetrahydrodipicolinate + NADP+ + H2O <=> (2S,4S)-4-Hydroxy-2,3,4,5-tetrahydrodipicolinate + NADPH + H+ (R04199, EC 1.17.1.8). Catalysed by 4-hydroxy-tetrahydrodipicolinate reductase: CPF11_05885.

[Other genes on the map]
CPF11_07200: aspartate-semialdehyde dehydrogenase [K00133; EC 1.2.1.11]
